(R)-pantothenate biosynthesis in Fructobacillus durionis

Class: Cofactor biosynthesis. Proteins placed by automatic annotation (unreviewed entries).

Sub-pathway: (R)-pantoate from 3-methyl-2-oxobutanoate
Step 2 of 2: 2-dehydropantoate 2-reductase (EC 1.1.1.169). Genes: SAMN05660453_1276 (A0A1I1H6I8)
  (R)-pantoate + NADP(+) = 2-dehydropantoate + NADPH + H(+) [RHEA:16233]
